Pathway: Arginine and proline metabolism - Sinimarinibacterium sp. NLF-5-8
KEGG pathway sini00330
Organism: Sinimarinibacterium sp. NLF-5-8 (Prokaryotes > Bacteria > other Gammaproteobacteria > Sinimarinibacterium)
Derived from the reference map by orthology, which does not show that the pathway is active here.
Class: Metabolism > Amino acid metabolism

Proline biosynthesis, glutamate => proline (module M00015, complete in this genome):
(1) L-Glutamate => L-Glutamyl 5-phosphate. ATP + L-Glutamate <=> ADP + L-Glutamyl 5-phosphate (R00239, EC 2.7.2.11). Catalysed by glutamate 5-kinase: GT972_00485.
(2) L-Glutamyl 5-phosphate => L-Glutamate 5-semialdehyde. L-Glutamate 5-semialdehyde + Orthophosphate + NADP+ <=> L-Glutamyl 5-phosphate + NADPH + H+ (R03313, EC 1.2.1.41). Catalysed by glutamate-5-semialdehyde dehydrogenase: GT972_07435.
(3) L-Glutamate 5-semialdehyde <=> (S)-1-Pyrroline-5-carboxylate. L-Glutamate 5-semialdehyde <=> (S)-1-Pyrroline-5-carboxylate + H2O (R03314). Non-enzymatic.
(4) (S)-1-Pyrroline-5-carboxylate <=> L-Proline. L-Proline + NADP+ <=> (S)-1-Pyrroline-5-carboxylate + NADPH + H+ (R01251, EC 1.5.1.2). Catalysed by pyrroline-5-carboxylate reductase: GT972_09575.

Polyamine biosynthesis, arginine => agmatine => putrescine => spermidine (module M00133, partly present):
(1) L-Arginine => Agmatine. L-Arginine <=> Agmatine + CO2 (R00566, EC 4.1.1.19). Catalysed by arginine decarboxylase: speA (GT972_10025).
(2) Agmatine => Putrescine. Reaction R01157. No gene is listed for this step.
(3) New starting compound: S-Adenosyl-L-methionine => S-Adenosylmethioninamine. S-Adenosyl-L-methionine + H+ <=> S-Adenosylmethioninamine + CO2 (R00178, EC 4.1.1.50). Catalysed by S-adenosylmethionine decarboxylase: speD (GT972_01340).
(4) S-Adenosylmethioninamine + Putrescine => Spermidine. S-Adenosylmethioninamine + Putrescine <=> 5'-Methylthioadenosine + Spermidine (R01920, EC 2.5.1.16). Catalysed by spermidine synthase: GT972_07455, speE (GT972_10030), GT972_11490.

GABA biosynthesis, eukaryotes, putrescine => GABA (module M00135, partly present):
(1) Putrescine => N-Acetylputrescine. Reaction R01156. No gene is listed for this step.
(2) N-Acetylputrescine => N4-Acetylaminobutanal. N-Acetylputrescine + H2O + Oxygen <=> N4-Acetylaminobutanal + Ammonia + Hydrogen peroxide (R04025, EC 1.4.3.4). Catalysed by monoamine oxidase: GT972_07470.
(3) N4-Acetylaminobutanal => 4-Acetamidobutanoate. N4-Acetylaminobutanal + NAD+ + H2O <=> 4-Acetamidobutanoate + NADH + H+ (R05050, EC 1.2.1.3). Catalysed by aldehyde dehydrogenase (NAD+): GT972_06265, GT972_06270.
(4) 4-Acetamidobutanoate => 4-Aminobutanoate. Reaction R01987. No gene is listed for this step.

Further reactions:
N2-Succinyl-L-ornithine => N-Succinyl-L-glutamate 5-semialdehyde. N2-Succinyl-L-ornithine + 2-Oxoglutarate <=> N-Succinyl-L-glutamate 5-semialdehyde + L-Glutamate (R04217, EC 2.6.1.81). Catalysed by succinylornithine aminotransferase: astC (GT972_08270).
(S)-1-Pyrroline-5-carboxylate <=> L-Proline. L-Proline + NAD+ <=> (S)-1-Pyrroline-5-carboxylate + NADH + H+ (R01248, EC 1.5.1.2). Catalysed by pyrroline-5-carboxylate reductase: GT972_09575.
4-Guanidinobutanamide => 4-Guanidinobutanoate. 4-Guanidinobutanamide + H2O <=> 4-Guanidinobutanoate + Ammonia (R03180, EC 3.5.1.4). Catalysed by amidase: GT972_00505.
N-Carbamoylputrescine => Putrescine. N-Carbamoylputrescine + H2O <=> Putrescine + CO2 + Ammonia (R01152, EC 3.5.1.53). Catalysed by N-carbamoylputrescine amidase: GT972_07665.
4-Aminobutyraldehyde => 4-Aminobutanoate. 4-Aminobutyraldehyde + NADP+ + H2O <=> 4-Aminobutanoate + NADPH + H+ (R01986, EC 1.2.1.3). Catalysed by aldehyde dehydrogenase (NAD+): GT972_06265, GT972_06270.
4-Aminobutyraldehyde => 4-Aminobutanoate. 4-Aminobutyraldehyde + NAD+ + H2O <=> 4-Aminobutanoate + NADH + H+ (R02549, EC 1.2.1.3). Catalysed by aldehyde dehydrogenase (NAD+): GT972_06265, GT972_06270.
N-Methylhydantoin <=> N-Carbamoylsarcosine. ATP + N-Methylhydantoin + 2 H2O <=> ADP + Orthophosphate + N-Carbamoylsarcosine (R03187, EC 3.5.2.14). Catalysed by N-methylhydantoinase A: GT972_03320, GT972_09295.
L-1-Pyrroline-3-hydroxy-5-carboxylate => Hydroxyproline. Hydroxyproline + NAD+ <=> L-1-Pyrroline-3-hydroxy-5-carboxylate + NADH + H+ (R03291, EC 1.5.1.2). Catalysed by pyrroline-5-carboxylate reductase: GT972_09575.
L-1-Pyrroline-3-hydroxy-5-carboxylate => Hydroxyproline. Hydroxyproline + NADP+ <=> L-1-Pyrroline-3-hydroxy-5-carboxylate + NADPH + H+ (R03293, EC 1.5.1.2). Catalysed by pyrroline-5-carboxylate reductase: GT972_09575.
L-erythro-4-Hydroxyglutamate => (4R)-4-Hydroxy-2-oxoglutarate. L-erythro-4-Hydroxyglutamate + 2-Oxoglutarate <=> (4R)-4-Hydroxy-2-oxoglutarate + L-Glutamate (R05052, EC 2.6.1.1). Catalysed by aspartate aminotransferase: GT972_01720.
Peptide => L-Proline. Peptide + H2O <=> L-Proline + Peptide (R00135, EC 3.4.11.5). Catalysed by proline iminopeptidase: pip (GT972_01455), pip (GT972_14905).

Compounds on the reference map, across all species:
Peptide; S-Adenosyl-L-methionine; Pyruvate; L-Glutamate; Glyoxylate; L-Arginine; L-Ornithine; Urea; Putrescine; L-Proline; Agmatine; Sarcosine; p-Coumaroyl-CoA; Creatine; Spermidine; 4-Aminobutanoate; Feruloyl-CoA; 5-Aminopentanoate; N-Carbamoylputrescine; L-Aspartate 4-semialdehyde; Nitric oxide; 4-Aminobutyraldehyde; Guanidinoacetate; Spermine; D-Proline; Creatinine; Homocarnosine; 1,3-Diaminopropane; 4-Guanidinobutanoate; N-Carbamoylsarcosine; 5-Amino-2-oxopentanoic acid; S-Adenosylmethioninamine; Hydroxyproline; L-Glutamate 5-semialdehyde; N-Acetyl-L-glutamate 5-semialdehyde; Nopaline; Phosphocreatine; N-Methylhydantoin; 4-Guanidinobutanal; N-Acetylputrescine; 4-Acetamidobutanoate; 4-Guanidinobutanamide; Phosphoguanidinoacetate; L-Glutamyl 5-phosphate; N2-Succinyl-L-arginine; Norspermidine; N2-Succinyl-L-ornithine; 1-Pyrroline-2-carboxylate; 5-Guanidino-2-oxopentanoate; (S)-1-Pyrroline-5-carboxylate; Octopine; L-1-Pyrroline-3-hydroxy-5-carboxylate; trans-3-Hydroxy-L-proline; N-Succinyl-L-glutamate; N-Succinyl-L-glutamate 5-semialdehyde; N(omega)-Hydroxyarginine; N4-Acetylaminobutanal; L-4-Hydroxyglutamate semialdehyde; L-Arginine phosphate; (4R)-4-Hydroxy-2-oxoglutarate; L-erythro-4-Hydroxyglutamate; Feruloylputrescine; gamma-L-Glutamylputrescine; gamma-Glutamyl-gamma-aminobutyraldehyde; 4-(L-gamma-Glutamylamino)butanoate; Carboxyspermidine; Carboxynorspermidine; p-Coumaroylputrescine; cis-3-Hydroxy-L-proline; N1-(3-Aminopropyl)agmatine; N1-[(S)-3-amino-3-carboxypropyl]agmatine

Modules complete in this genome:
Proline biosynthesis, glutamate => proline (M00015)

Related pathways:
Citrate cycle (TCA cycle); Arginine biosynthesis; Alanine, aspartate and glutamate metabolism; Glycine, serine and threonine metabolism; Cysteine and methionine metabolism; Lysine degradation; beta-Alanine metabolism; D-Amino acid metabolism; Glutathione metabolism; Glyoxylate and dicarboxylate metabolism; Butanoate metabolism; Pantothenate and CoA biosynthesis
